Organism: Rattus norvegicus (translated from human by orthology)
Evidence: text mining, prediction, high-throughput screens or automatic expansion of pathway diagrams; not curated as such by hand

Text-mined or predicted regulation:
Transcription factors without a cited paper, each regulates transcription of [this gene product]: A0A8I5ZMQ8, Egr1, Fos, Hnf4a, Tfap2c [PAZAR, DoRothEA confidence D]; E2f4 [ARACNe-GTEx, PAZAR, DoRothEA confidence D]

Target: Stimate
Identifier: Q7TSW6
Protein name: Store-operated calcium entry regulator STIMATE